Organism: Vibrio astriarenae. Proteins placed by automatic annotation (unreviewed entries).

Sub-pathway: 2-amino-4-hydroxy-6-hydroxymethyl-7,8-dihydropteridine diphosphate from 7,8-dihydroneopterin triphosphate
Step 3 of 4: dihydroneopterin aldolase (EC 4.1.2.25); 7,8-dihydroneopterin epimerase (EC 5.1.99.8). Genes: folB (GT360_12385, A0A7Z2T5P8)
  7,8-dihydroneopterin = 6-hydroxymethyl-7,8-dihydropterin + glycolaldehyde [RHEA:10540]
  7,8-dihydroneopterin = 7,8-dihydromonapterin [RHEA:45328]

Sub-pathway: 7,8-dihydrofolate from 2-amino-4-hydroxy-6-hydroxymethyl-7,8-dihydropteridine diphosphate and 4-aminobenzoate
Step 1 of 2: dihydropteroate synthase (EC 2.5.1.15). Genes: folP (GT360_11805, A0A7Z2T4J3)
  (7,8-dihydropterin-6-yl)methyl diphosphate + 4-aminobenzoate = 7,8-dihydropteroate + diphosphate [RHEA:19949]
Step 2 of 2: tetrahydrofolate synthase (EC 6.3.2.17); dihydrofolate synthase (EC 6.3.2.12). Genes: folC (GT360_04560, A0A7Z2T230)
  (6S)-5,6,7,8-tetrahydrofolyl-(gamma-L-Glu)(n) + L-glutamate + ATP = (6S)-5,6,7,8-tetrahydrofolyl-(gamma-L-Glu)(n+1) + ADP + phosphate + H(+) [RHEA:10580]
  7,8-dihydropteroate + L-glutamate + ATP = 7,8-dihydrofolate + ADP + phosphate + H(+) [RHEA:23584]
  (6R)-5,10-methylenetetrahydrofolyl-(gamma-L-Glu)(n) + L-glutamate + ATP = (6R)-5,10-methylenetetrahydrofolyl-(gamma-L-Glu)(n+1) + ADP + phosphate + H(+) [RHEA:51912]
  10-formyltetrahydrofolyl-(gamma-L-Glu)(n) + L-glutamate + ATP = 10-formyltetrahydrofolyl-(gamma-L-Glu)(n+1) + ADP + phosphate + H(+) [RHEA:51904]

Sub-pathway: 5,6,7,8-tetrahydrofolate from 7,8-dihydrofolate
Step 1 of 1: dihydrofolate reductase (EC 1.5.1.3). Genes: folA (GT360_02265, A0A7Z2YCU7)
  (6S)-5,6,7,8-tetrahydrofolate + NADP(+) = 7,8-dihydrofolate + NADPH + H(+) [RHEA:15009]

Not placed at a step:
Other members. Genes: folK (GT360_12025, A0A7Z2T4F3), folK (GT360_12380, A0A7Z2T4J0), folK (GT360_15900, A0A7Z2YFE4)

Pathway: tetrahydrofolate biosynthesis (cofactor biosynthesis) in Vibrio astriarenae.
